MapMan bin: Cell division > cell cycle organisation > chromatin condensation
Species: Glycine max
Database: MapMan bin assignment (MapMan store resource 533)
Identifier: 13.2.2
Parent bin: Cell division > cell cycle organisation
Child terms with annotated genes: Cell division > cell cycle organisation > chromatin condensation > condensin I/II complex (17)

Cell division > cell cycle organisation > chromatin condensation > condensin I/II complex (17):
- glyma.04g105600
- glyma.11g048400
- LOC100777082 (condensin complex subunit 2)
- LOC100778712 (structural maintenance of chromosomes protein 4)
- LOC100780995 (structural maintenance of chromosomes protein 2-1)
- LOC100781242 (condensin-2 complex subunit D3)
- LOC100781330 (structural maintenance of chromosomes protein 4)
- LOC100785753 (condensin-2 complex subunit H2)
- LOC100786571 (condensin-2 complex subunit H2)
- LOC100788674 (structural maintenance of chromosomes protein 2-1)
- LOC100793666 (condensin-2 complex subunit D3)
- LOC100793772 (condensin complex subunit 2)
- LOC100799781 (condensin complex subunit 2)
- LOC100808524 (uncharacterized LOC100808524)
- LOC100812144 (condensin complex subunit 3)
- LOC100817677 (condensin complex subunit 3)
- LOC100820482 (condensin complex subunit 1)
